# Potri.005G096600 targets

Organism: Populus trichocarpa
Source: PlantRegMap
Method: promoter motif matches that lie in conserved elements or pass the FunTFBS conservation filter

Targets with a functional binding site (FunTFBS) (71):
Potri.001G036900, Potri.001G045900, Potri.001G096200, Potri.001G096300, Potri.001G114200, Potri.001G157800, Potri.001G181900, Potri.001G316500, Potri.002G048900, Potri.002G146400, Potri.002G149000, Potri.002G242500, Potri.002G255000, Potri.003G022300, Potri.003G188500, Potri.004G100800, Potri.004G118300, Potri.004G128500, Potri.004G179000, Potri.004G195400, Potri.005G016900, Potri.005G043400, Potri.005G066700, Potri.005G081300, Potri.005G107100,
Potri.005G110900, Potri.005G137500, Potri.006G015900, Potri.006G138000, Potri.006G139200, Potri.006G158700, Potri.006G167200, Potri.006G219300, Potri.006G229500, Potri.006G258800, Potri.008G062200, Potri.008G082700, Potri.009G063200, Potri.009G089800, Potri.009G118400, Potri.009G123600, Potri.009G148800, Potri.009G155400, Potri.009G160200, Potri.009G161900, Potri.010G035900, Potri.010G052400, Potri.010G057700, Potri.010G106700, Potri.010G133900,
Potri.011G021700, Potri.011G054300, Potri.011G068300, Potri.012G024400, Potri.012G084200, Potri.012G093800, Potri.013G003700, Potri.013G004000, Potri.013G058000, Potri.013G110800, Potri.014G018800, Potri.014G106400, Potri.014G167900, Potri.015G023700, Potri.015G070700, Potri.015G076100, Potri.016G125400, Potri.017G103500, Potri.017G127200, Potri.018G101200, Potri.019G073500

Targets with a motif in a conserved element (482):
Potri.001G003900, Potri.001G023100, Potri.001G027900, Potri.001G031400, Potri.001G032500, Potri.001G043600, Potri.001G045300, Potri.001G045600, Potri.001G045700, Potri.001G046400, Potri.001G053800, Potri.001G054100, Potri.001G056600, Potri.001G060800, Potri.001G061000, Potri.001G072800, Potri.001G086500, Potri.001G097200, Potri.001G114500, Potri.001G115400, Potri.001G116600, Potri.001G118600, Potri.001G122600, Potri.001G126300, Potri.001G126700,
Potri.001G151200, Potri.001G151600, Potri.001G158900, Potri.001G163100, Potri.001G165700, Potri.001G182500, Potri.001G183300, Potri.001G201800, Potri.001G211800, Potri.001G231200, Potri.001G233000, Potri.001G234500, Potri.001G242900, Potri.001G262200, Potri.001G273400, Potri.001G273900, Potri.001G289100, Potri.001G304800, Potri.001G305400, Potri.001G306400, Potri.001G316700, Potri.001G343100, Potri.001G347200, Potri.001G362500, Potri.001G416300,
Potri.001G417800, Potri.001G442900, Potri.001G457400, Potri.001G471900, Potri.002G029100, Potri.002G031900, Potri.002G044800, Potri.002G063100, Potri.002G066600, Potri.002G080200, Potri.002G086300, Potri.002G097900, Potri.002G099200, Potri.002G107000, Potri.002G111700, Potri.002G113400, Potri.002G115100, Potri.002G123500, Potri.002G127100, Potri.002G129400, Potri.002G149300, Potri.002G150700, Potri.002G164500, Potri.002G167100, Potri.002G173400,
Potri.002G202900, Potri.002G210300, Potri.002G217800, Potri.002G222900, Potri.002G230200, Potri.002G230500, Potri.002G231300, Potri.002G234600, Potri.002G250100, Potri.002G263100, Potri.003G006300, Potri.003G008100, Potri.003G027900, Potri.003G031700, Potri.003G041500, Potri.003G049000, Potri.003G053600, Potri.003G058700, Potri.003G077100, Potri.003G078400, Potri.003G091800, Potri.003G116900, Potri.003G117900, Potri.003G132600, Potri.003G146800,
Potri.003G158100, Potri.003G161900, Potri.003G199500, Potri.003G200800, Potri.003G205400, Potri.004G003800, Potri.004G009600, Potri.004G035700, Potri.004G039600, Potri.004G057100, Potri.004G060700, Potri.004G063000, Potri.004G148400, Potri.004G158400, Potri.004G174400, Potri.004G175400, Potri.004G185600, Potri.004G188100, Potri.004G190500, Potri.004G194300, Potri.004G201600, Potri.004G206600, Potri.004G212300, Potri.004G222100, Potri.004G223200,
Potri.004G225500, Potri.004G231000, Potri.004G235700, Potri.005G004500, Potri.005G010300, Potri.005G017500, Potri.005G017600, Potri.005G027400, Potri.005G032600, Potri.005G056000, Potri.005G056900, Potri.005G060100, Potri.005G071400, Potri.005G083000, Potri.005G090300, Potri.005G093400, Potri.005G106700, Potri.005G124700, Potri.005G146100, Potri.005G150800, Potri.005G158600, Potri.005G160500, Potri.005G169100, Potri.005G177100, Potri.005G187700,
Potri.005G198200, Potri.005G218400, Potri.005G255400, Potri.005G259300, Potri.006G010600, Potri.006G016400, Potri.006G021200, Potri.006G022100, Potri.006G027000, Potri.006G033300, Potri.006G053400, Potri.006G059800, Potri.006G073900, Potri.006G083900, Potri.006G097000, Potri.006G097100, Potri.006G101900, Potri.006G108600, Potri.006G114500, Potri.006G126800, Potri.006G128700, Potri.006G131300, Potri.006G132600, Potri.006G143200, Potri.006G151300,
Potri.006G164900, Potri.006G166200, Potri.006G180800, Potri.006G192100, Potri.006G206000, Potri.006G210200, Potri.006G218000, Potri.006G229100, Potri.006G229300, Potri.006G244000, Potri.006G272700, Potri.006G276100, Potri.007G001900, Potri.007G008200, Potri.007G027500, Potri.007G034000, Potri.007G035200, Potri.007G035900, Potri.007G043100, Potri.007G043300, Potri.007G045900, Potri.007G076500, Potri.007G082800, Potri.007G092300, Potri.007G093800,
Potri.007G095800, Potri.007G106100, Potri.007G113700, Potri.007G119000, Potri.007G120000, Potri.007G130000, Potri.007G133800, Potri.007G135600, Potri.007G138300, Potri.008G005100, Potri.008G010000, Potri.008G017500, Potri.008G018100, Potri.008G022800, Potri.008G025800, Potri.008G036500, Potri.008G038200, Potri.008G048300, Potri.008G049100, Potri.008G050500, Potri.008G052600, Potri.008G057200, Potri.008G069100, Potri.008G086000, Potri.008G091700,
Potri.008G108200, Potri.008G112200, Potri.008G126700, Potri.008G137700, Potri.008G143700, Potri.008G152800, Potri.008G154200, Potri.008G154300, Potri.008G156000, Potri.008G156700, Potri.008G158600, Potri.008G181800, Potri.008G195700, Potri.008G205600, Potri.008G207300, Potri.008G208700, Potri.008G211300, Potri.008G221800, Potri.008G223100, Potri.008G225300, Potri.008G225400, Potri.009G005700, Potri.009G011100, Potri.009G019900, Potri.009G024400,
Potri.009G034900, Potri.009G041200, Potri.009G070400, Potri.009G080900, Potri.009G086300, Potri.009G091700, Potri.009G098700, Potri.009G109500, Potri.009G110400, Potri.009G130100, Potri.009G131900, Potri.009G132600, Potri.009G134100, Potri.009G136300, Potri.009G136500, Potri.009G142900, Potri.009G149800, Potri.009G162900, Potri.010G000800, Potri.010G005700, Potri.010G016000, Potri.010G016400, Potri.010G016500, Potri.010G021100, Potri.010G044400,
Potri.010G051400, Potri.010G052500, Potri.010G062100, Potri.010G079600, Potri.010G080600, Potri.010G090500, Potri.010G091200, Potri.010G105000, Potri.010G122600, Potri.010G141000, Potri.010G153200, Potri.010G154200, Potri.010G163200, Potri.010G166700, Potri.010G174700, Potri.010G186600, Potri.010G187600, Potri.010G194900, Potri.010G212800, Potri.010G214900, Potri.010G219600, Potri.010G221600, Potri.010G225400, Potri.010G225500, Potri.010G230400,
Potri.010G232700, Potri.010G247300, Potri.011G003200, Potri.011G061400, Potri.011G069600, Potri.011G083600, Potri.011G084400, Potri.011G104000, Potri.011G112100, Potri.011G129900, Potri.011G131900, Potri.011G164400, Potri.012G007600, Potri.012G018700, Potri.012G022600, Potri.012G034900, Potri.012G043700, Potri.012G071600, Potri.012G073400, Potri.012G084400, Potri.012G098200, Potri.012G110400, Potri.012G123700, Potri.012G132000, Potri.013G023200,
Potri.013G028200, Potri.013G030000, Potri.013G030200, Potri.013G033500, Potri.013G039400, Potri.013G040800, Potri.013G050100, Potri.013G054500, Potri.013G059200, Potri.013G061900, Potri.013G066300, Potri.013G067000, Potri.013G073500, Potri.013G083400, Potri.013G085200, Potri.013G110700, Potri.013G114400, Potri.013G117900, Potri.013G130900, Potri.013G137700, Potri.013G147500, Potri.013G157900, Potri.013G158600, Potri.014G006400, Potri.014G009500,
Potri.014G010300, Potri.014G020100, Potri.014G020200, Potri.014G031100, Potri.014G031300, Potri.014G035100, Potri.014G040800, Potri.014G045900, Potri.014G055100, Potri.014G082200, Potri.014G082900, Potri.014G084000, Potri.014G084600, Potri.014G092700, Potri.014G094200, Potri.014G098700, Potri.014G104300, Potri.014G104800, Potri.014G105400, Potri.014G114700, Potri.014G118200, Potri.014G127100, Potri.014G136500, Potri.014G136900, Potri.014G137500,
Potri.014G151300, Potri.014G162400, Potri.014G167100, Potri.014G174800, Potri.015G013700, Potri.015G026300, Potri.015G044600, Potri.015G046800, Potri.015G052500, Potri.015G053000, Potri.015G068400, Potri.015G075200, Potri.015G081000, Potri.015G083900, Potri.015G089000, Potri.015G091600, Potri.015G100800, Potri.015G119300, Potri.015G121300, Potri.015G127100, Potri.015G136100, Potri.015G136200, Potri.015G141800, Potri.015G142100, Potri.016G005700,
Potri.016G006800, Potri.016G018200, Potri.016G022300, Potri.016G046000, Potri.016G049300, Potri.016G065000, Potri.016G065600, Potri.016G068500, Potri.016G081200, Potri.016G086200, Potri.016G086400, Potri.016G089000, Potri.016G091100, Potri.016G096300, Potri.016G112700, Potri.016G131000, Potri.017G018000, Potri.017G023900, Potri.017G047700, Potri.017G059100, Potri.017G059800, Potri.017G061200, Potri.017G074200, Potri.017G079500, Potri.017G092900,
Potri.017G100100, Potri.017G101300, Potri.017G116400, Potri.017G117900, Potri.017G119900, Potri.017G131400, Potri.018G005000, Potri.018G005200, Potri.018G019500, Potri.018G022000, Potri.018G028400, Potri.018G030000, Potri.018G033300, Potri.018G036400, Potri.018G043900, Potri.018G059000, Potri.018G068100, Potri.018G085300, Potri.018G085400, Potri.018G092100, Potri.018G102800, Potri.018G107100, Potri.018G116200, Potri.018G116400, Potri.018G127100,
Potri.018G129700, Potri.018G137700, Potri.018G139700, Potri.018G146100, Potri.018G146200, Potri.019G018500, Potri.019G042300, Potri.019G043900, Potri.019G047600, Potri.019G051200, Potri.019G056500, Potri.019G072600, Potri.019G080000, Potri.019G087300, Potri.019G100300, Potri.019G103600, Potri.T000100, Potri.T000200, Potri.T000600, Potri.T000700, Potri.T026600, Potri.T028300, Potri.T052500, Potri.T057200, Potri.T066800,
Potri.T068000, Potri.T101100, Potri.T115900, Potri.T132000, Potri.T137300, Potri.T147300, Potri.T161300
